Protein pupylation in Mycolicibacterium tusciae

Class: Protein modification. Proteins placed by automatic annotation (unreviewed entries).

Other members. Genes: pafA (BST47_00625, A0A1X0JZX4)
